RNA biosynthesis > RNA polymerase II-dependent transcription > transcription co-activation > MEDIATOR complex > tail module > component MED16
Davidia involucrata, MapMan bin assignment (PLAZA 5.0)

Identifier: 15.3.4.4.3.6
Parent bin: RNA biosynthesis > RNA polymerase II-dependent transcription > transcription co-activation > MEDIATOR complex > tail module

Genes assigned to this bin (2):
- Dinv40538
- Dinv07537
